Molybdopterin biosynthesis in Simonsiella muelleri ATCC 29453

Genome GCF_002951835.1 (Betaproteobacteria); 10 of 12 orthologous groups present.

- ModA, ABC-type molybdate transport system, periplasmic component (COG0725): BWP33_RS09870 (WP_002641465.1, 247 aa)
- ModB, ABC-type molybdate transport system, permease component (COG4149): BWP33_RS09865 (WP_002641466.1, 222 aa)
- MoaA, GTP 3',8-cyclase MoaA (COG2896; EC 4.1.99.22): BWP33_RS06930 (WP_002642501.1, 324 aa)
  GTP + AH2 + S-adenosyl-L-methionine = (8S)-3',8-cyclo-7,8-dihydroguanosine 5'-triphosphate + 5'-deoxyadenosine + L-methionine + A + H(+)
- MoaC, Molybdenum cofactor biosynthesis enzyme MoaC (COG0315; EC 4.6.1.17): BWP33_RS06945 (WP_002642498.1, 158 aa)
  (8S)-3',8-cyclo-7,8-dihydroguanosine 5'-triphosphate = cyclic pyranopterin phosphate + diphosphate
- MoaE, Molybdopterin synthase catalytic subunit MoaE (COG0314; EC 2.8.1.12): BWP33_RS06955 (WP_002642496.1, 145 aa)
  2 [molybdopterin-synthase sulfur-carrier protein]-C-terminal-Gly-aminoethanethioate + cyclic pyranopterin phosphate + H2O = molybdopterin + 2 [molybdopterin-synthase sulfur-carrier protein]-C-terminal Gly-Gly + 2 H(+)
- MoaD, Molybdopterin synthase sulfur carrier subunit MoaD (COG1977; EC 2.8.1.12): BWP33_RS06950 (WP_002642497.1, 81 aa)
  2 [molybdopterin-synthase sulfur-carrier protein]-C-terminal-Gly-aminoethanethioate + cyclic pyranopterin phosphate + H2O = molybdopterin + 2 [molybdopterin-synthase sulfur-carrier protein]-C-terminal Gly-Gly + 2 H(+)
- MobA, Molybdopterin-guanine dinucleotide biosynthesis protein A (COG0746; EC 2.7.7.77): BWP33_RS06940 (WP_224451208.1, 200 aa)
  Mo-molybdopterin + GTP + H(+) = Mo-molybdopterin guanine dinucleotide + diphosphate
- ThiF, Molybdopterin biosynthesis adenylyltransferase (COG0476; EC 2.7.7.80): BWP33_RS09805 (WP_002641478.1, 249 aa)
  [molybdopterin-synthase sulfur-carrier protein]-C-terminal Gly-Gly + ATP + H(+) = [molybdopterin-synthase sulfur-carrier protein]-C-terminal Gly-Gly-AMP + diphosphate
- MoeA, Molybdopterin Mo-transferase (COG0303; EC 2.10.1.1): BWP33_RS08090 (WP_224451216.1, 411 aa)
  adenylyl-molybdopterin + molybdate = Mo-molybdopterin + AMP + H(+)
- MoaB, Molybdopterin adenylyltransferase MoaB/MogA (COG0521; EC 2.7.7.75): BWP33_RS06935 (WP_002642500.1, 186 aa)
  molybdopterin + ATP + H(+) = adenylyl-molybdopterin + diphosphate
Not found in this genome: ModC (COG4148), MobB (COG1763)
